One subsystem of EMBL GEMs Chryseobacterium chaponense DSM 23145, a genome-scale metabolic model of Chryseobacterium chaponense DSM 23145: 71 reactions and 4 genes.
The model file names no subsystems; reactions are grouped by the subsystem or pathway that their identifiers have in BiGG, VMH, KEGG or MetaCyc, so a group may be only a fragment of its pathway.

- L-alanine-D-glutamate-meso-2,6-diaminoheptanedioate [extracellular space] <-> L-alanine-D-glutamate-meso-2,6-diaminoheptanedioate [periplasm]. LalaDgluMdap (tripeptide) transport via diffusion (extracellular to periplasm), no gene assigned.
- 4-Hydroxy-benzyl alcohol [extracellular space] <-> 4-Hydroxy-benzyl alcohol [periplasm]. 4-hydroxy-benzyl alcohol transport via diffusion (extracellular to periplasm), encoded by WP_076388347.1.
- L-alanine-D-glutamate-meso-2,6-diaminoheptanedioate-D-alanine [extracellular space] <-> L-alanine-D-glutamate-meso-2,6-diaminoheptanedioate-D-alanine [periplasm]. LalaDgluMdapDala (pentapeptide) transport via diffusion (extracellular to periplasm), no gene assigned.
- Acetate [extracellular space] <-> Acetate [periplasm]. Acetate transport via diffusion (extracellular to periplasm), encoded by WP_076388347.1.
- D-Alanyl-D-alanine [extracellular space] <-> D-Alanyl-D-alanine [periplasm]. D-alanyl-D-alanine (DalaDala) transport via diffusion (extracellular to periplasm), no gene assigned.
- N-Acetyl-D-glucosamine(anhydrous)N-Acetylmuramic acid [extracellular space] <-> N-Acetyl-D-glucosamine(anhydrous)N-Acetylmuramic acid [periplasm]. GlcNAc-anhMurNAc transport via diffusion (extracellular to periplasm), no gene assigned.
- Arsenite [extracellular space] <-> Arsenite [periplasm]. Arsenite transport via diffusion (extracellular to periplasm), no gene assigned.
- L-Aspartate [extracellular space] <-> L-Aspartate [periplasm]. L-aspartate transport via diffusion (extracellular to periplasm), no gene assigned.
- Butyrate (n-C4:0) [extracellular space] <-> Butyrate (n-C4:0) [periplasm]. Butyrate transport via diffusion (extracellular to periplasm), encoded by WP_076388347.1.
- Calcium [extracellular space] <-> Calcium [periplasm]. Calcium (Ca+2) transport via diffusion (extracellular to periplasm) (EC 3.6.3.8), encoded by WP_076388347.1.
- Cadmium [extracellular space] <-> Cadmium [periplasm]. Cadmium (Cd+2) transport via diffusion (extracellular to periplasm), encoded by WP_076388347.1.
- Cys-Gly [extracellular space] <-> Cys-Gly [periplasm]. L-Cysteinylglycine transport via diffusion (extracellular to periplasm), no gene assigned.
- Cellobiose [extracellular space] <-> Cellobiose [periplasm]. Cellobiose transport transport via diffusion extracellular to periplasm, encoded by WP_076388484.1.
- Cellobiose [periplasm] -> Cellobiose [cytosol]. Cellobiose transport via permease, no gene assigned.
- Chloride [extracellular space] <-> Chloride [periplasm]. Chloride (Cl-1) transport via diffusion (extracellular to periplasm), encoded by WP_076388347.1.
- CO2 [extracellular space] <-> CO2 [periplasm]. CO2 transport via diffusion (extracellular to periplasm), encoded by WP_076388347.1.
- Co2+ [extracellular space] <-> Co2+ [periplasm]. Cobalt (Co+2) transport via diffusion (extracellular to periplasm), encoded by WP_076388347.1.
- Cu2+ [extracellular space] <-> Cu2+ [periplasm]. Copper (Cu+2) transport via diffusion (extracellular to periplasm), encoded by WP_076388347.1.
- Cu+ [extracellular space] <-> Cu+ [periplasm]. Copper (Cu+1) transport via diffusion (extracellular to periplasm), encoded by WP_076388347.1.
- L-Cysteine [extracellular space] <-> L-Cysteine [periplasm]. L-cysteine transport via diffusion (extracellular to periplasm), no gene assigned.
- D-Alanine [extracellular space] <-> D-Alanine [periplasm]. D-Alanine transport via diffusion (extracellular to periplasm), no gene assigned.
- D Arabinose [extracellular space] <-> D Arabinose [periplasm]. D-arabinose transport via diffusion (extracellular to periplasm), encoded by WP_076388484.1.
- Deoxyguanosine [extracellular space] <-> Deoxyguanosine [periplasm]. Deoxyguanosine transport via diffusion (extracellular to periplasm), no gene assigned.
- Deoxyinosine [extracellular space] <-> Deoxyinosine [periplasm]. Deoxyinosine transport via diffusion (extracellular to periplasm), no gene assigned.
- Ethanol [extracellular space] <-> Ethanol [periplasm]. Ethanol transport via diffusion (extracellular to periplasm), encoded by WP_076388347.1.
- Fe2+ [extracellular space] <-> Fe2+ [periplasm]. Iron (II) transport via diffusion (extracellular to periplasm), encoded by WP_076388347.1.
- Fe3+ [extracellular space] <-> Fe3+ [periplasm]. Iron (III) transport via diffusion (extracellular to periplasm), encoded by WP_076388347.1.
- Formate [extracellular space] <-> Formate [periplasm]. Formate transport via diffusion (extracellular to periplasm), encoded by WP_076388347.1.
- D-Fructose [extracellular space] <-> D-Fructose [periplasm]. D-fructose transport via diffusion (extracellular to periplasm), no gene assigned.
- Fumarate [extracellular space] <-> Fumarate [periplasm]. Fumarate transport via diffusion (extracellular to periplasm), no gene assigned.
- D-Glucose 1-phosphate [extracellular space] <-> D-Glucose 1-phosphate [periplasm]. D-glucose 1-phosphate transport via diffusion, no gene assigned.
- Sn-Glycero-3-phosphoethanolamine [extracellular space] <-> Sn-Glycero-3-phosphoethanolamine [periplasm]. Glycero-3-phosphoethanolamine transport via diffusion (extracellular to periplasm), no gene assigned.
- Alpha-D-Galactose 1-phosphate [extracellular space] <-> Alpha-D-Galactose 1-phosphate [periplasm]. D-galactose 1-phosphate transport via diffusion (extracellular to periplasm), no gene assigned.
- D-Galactose [extracellular space] <-> D-Galactose [periplasm]. D-galactose transport via diffusion (extracellular to periplasm), no gene assigned.
- D-Gluconate [extracellular space] <-> D-Gluconate [periplasm]. D-gluconate transport via diffusion (extracellular to periplasm), no gene assigned.
- D-Glucuronate [extracellular space] <-> D-Glucuronate [periplasm]. D-glucuronat transport via diffusion (extracellular to periplasm), encoded by WP_076388347.1.
- L-Glutamine [extracellular space] <-> L-Glutamine [periplasm]. L-glutamine transport via diffusion (extracellular to periplasm), no gene assigned.
- Glycerol [extracellular space] <-> Glycerol [periplasm]. Glycerol transport via diffusion (extracellular to periplasm), encoded by WP_076388347.1.
- Guanosine [extracellular space] <-> Guanosine [periplasm]. Guanosine transport via diffusion (extracellular to periplasm), no gene assigned.
- Reduced glutathione [extracellular space] <-> Reduced glutathione [periplasm]. Glutathione transport via diffusion (extracellular to periplasm), no gene assigned.
- H2O [extracellular space] <-> H2O [periplasm]. H2O transport via diffusion (extracellular to periplasm), encoded by WP_076384943.1 or WP_076387346.1 or WP_076388347.1 (can also be spontaneous).
- Hydrogen sulfide [extracellular space] <-> Hydrogen sulfide [periplasm]. H2s transport via diffusion (extracellular to periplasm), no gene assigned.
- H2 [extracellular space] <-> H2 [periplasm]. Hydrogen transport via diffusion (extracellular to periplasm), encoded by WP_076388347.1.
- H+ [extracellular space] <-> H+ [periplasm]. Proton transport via diffusion (extracellular to periplasm), encoded by WP_076388347.1.
- Hexanoate (n-C6:0) [extracellular space] <-> Hexanoate (n-C6:0) [periplasm]. Hexanoate transport via diffusion (extracellular to periplasm), no gene assigned.
- Hypoxanthine [extracellular space] <-> Hypoxanthine [periplasm]. Hypoxanthine transport via diffusion (extracellular to periplasm), encoded by WP_076388347.1.
- L-Isoleucine [extracellular space] <-> L-Isoleucine [periplasm]. L-isoleucine transport via diffusion (extracellular to periplasm), encoded by WP_076388347.1.
- Potassium [extracellular space] <-> Potassium [periplasm]. Potassium transport via diffusion (extracellular to periplasm), encoded by WP_076388347.1.
- L-alanine-L-glutamate [extracellular space] <-> L-alanine-L-glutamate [periplasm]. L-alanyl-L-glutamate transport via diffusion (extracellular to periplasm), no gene assigned.
- L-Leucine [extracellular space] <-> L-Leucine [periplasm]. L-leucine transport via diffusion (extracellular to periplasm), encoded by WP_076388347.1.
- Melibiose [extracellular space] <-> Melibiose [periplasm]. Melibiose transport via diffusion (extracellular to periplasm), no gene assigned.
- Methanol [extracellular space] <-> Methanol [periplasm]. Methanol transport via diffusion (extracellular to periplasm), encoded by WP_076388347.1.
- Magnesium [extracellular space] <-> Magnesium [periplasm]. Magnesium (Mg+2) transport via diffusion (extracellular to periplasm), encoded by WP_076388347.1.
- Sodium [extracellular space] <-> Sodium [periplasm]. Sodium transport via diffusion (extracellular to periplasm), encoded by WP_076388347.1.
- Ammonium [extracellular space] <-> Ammonium [periplasm]. Ammonia transport via diffusion (extracellular to periplasm), encoded by WP_076388347.1 (can also be spontaneous).
- Nickel [extracellular space] <-> Nickel [periplasm]. Nickel transport via diffusion (extracellular to periplasm), encoded by WP_076388347.1.
- Nitrite [extracellular space] <-> Nitrite [periplasm]. Nitrite transport via diffusion (extracellular to periplasm), encoded by WP_076388347.1.
- Nitrate [extracellular space] <-> Nitrate [periplasm]. Nitrate transport via diffusion (extracellular to periplasm), encoded by WP_076388347.1.
- Phosphate [extracellular space] <-> Phosphate [periplasm]. Phosphate transport via diffusion (extracellular to periplasm), encoded by WP_076388347.1.
- Propionate (n-C3:0) [extracellular space] <-> Propionate (n-C3:0) [periplasm]. Propionate transport via diffusion, encoded by WP_076388347.1.
- L-Prolinylglycine [extracellular space] <-> L-Prolinylglycine [periplasm]. L-Prolinylglycine transport via diffusion (extracellular to periplasm), no gene assigned.
- Pyruvate [extracellular space] <-> Pyruvate [periplasm]. Pyruvate transport via diffusion (extracellular to periplasm), encoded by WP_076388347.1.
- Raffinose [extracellular space] <-> Raffinose [periplasm]. Raffinose transport transport via diffusion extracellular to periplasm, encoded by WP_076388484.1.
- D-Ribose [extracellular space] <-> D-Ribose [periplasm]. Ribose transport via diffusion (extracellular to periplasm), no gene assigned.
- Shikimate [extracellular space] <-> Shikimate [periplasm]. Shikimate transport via diffusion (extracellular to periplasm), no gene assigned.
- Sulfite [extracellular space] <-> Sulfite [periplasm]. Sulfite transport via diffusion (extracellular to periplasm), encoded by WP_076388347.1.
- Sulfate [extracellular space] <-> Sulfate [periplasm]. Sulfate transport via diffusion (extracellular to periplasm), encoded by WP_076388347.1.
- D-tartrate [extracellular space] <-> D-tartrate [periplasm]. D-tartrate transport via diffusion (extracellular to periplasm), no gene assigned.
- Thiosulfate [extracellular space] <-> Thiosulfate [periplasm]. Thiosulfate transport via diffusion (extracellular to periplasm), encoded by WP_076388347.1.
- L-Valine [extracellular space] <-> L-Valine [periplasm]. L-valine transport via diffusion (extracellular to periplasm), encoded by WP_076388347.1.
- Zinc [extracellular space] <-> Zinc [periplasm]. Zinc (Zn+2) transport via diffusion (extracellular to periplasm), encoded by WP_076388347.1.

Subsystem: Transport, Outer Membrane Porin